AMP biosynthesis via de novo pathway in Ostreibacterium oceani

Class: Purine metabolism. Proteins placed by automatic annotation (unreviewed entries).

Sub-pathway: AMP from IMP
Step 1 of 2: adenylosuccinate synthase (EC 6.3.4.4). Genes: purA (GCU85_01930, A0A6N7ERJ5)
  IMP + L-aspartate + GTP = N(6)-(1,2-dicarboxyethyl)-AMP + GDP + phosphate + 2 H(+) [RHEA:15753]
Step 2 of 2: adenylosuccinate lyase (EC 4.3.2.2). Genes: purB (GCU85_06660, A0A6N7EXZ2)
  (2S)-2-[5-amino-1-(5-phospho-beta-D-ribosyl)imidazole-4-carboxamido]succinate = 5-amino-1-(5-phospho-beta-D-ribosyl)imidazole-4-carboxamide + fumarate [RHEA:23920]
  N(6)-(1,2-dicarboxyethyl)-AMP = fumarate + AMP [RHEA:16853]
